MGAT4B
Organism: Homo sapiens
Evidence: text mining, prediction, high-throughput screens or automatic expansion of pathway diagrams; not curated as such by hand
Identifier: Q9UQ53
Protein name: Alpha-1,3-mannosyl-glycoprotein 4-beta-N-acetylglucosaminyltransferase B

Text-mined or predicted regulation:
1. Transcription factors without a cited paper, each regulates transcription of MGAT4B: CTCF, EGR1, FOXP1, HNF4A, VDR [PAZAR, DoRothEA confidence D]; E2F4 [ARACNe-GTEx, PAZAR, DoRothEA confidence D]; HMGN3, ZFX [ReMap, DoRothEA confidence D]